Organism: Mobiluncus mulieris ATCC 35239. Proteins placed by automatic annotation (unreviewed entries).

Sub-pathway: (R)-pantoate from 3-methyl-2-oxobutanoate
Step 1 of 2: 3-methyl-2-oxobutanoate hydroxymethyltransferase (EC 2.1.2.11). Genes: panB (HMPREF0580_1805, E0QSE0)
  (6R)-5,10-methylene-5,6,7,8-tetrahydrofolate + 3-methyl-2-oxobutanoate + H2O = 2-dehydropantoate + (6S)-5,6,7,8-tetrahydrofolate [RHEA:11824]
Step 2 of 2: 2-dehydropantoate 2-reductase (EC 1.1.1.169). Genes: panE (HMPREF0580_1568, E0QRQ3)
  (R)-pantoate + NADP(+) = 2-dehydropantoate + NADPH + H(+) [RHEA:16233]

Sub-pathway: beta-alanine from L-aspartate
Step 1 of 1: aspartate 1-decarboxylase (EC 4.1.1.11). Genes: panD (HMPREF0580_0081, E0QMG7)
  L-aspartate + H(+) = beta-alanine + CO2 [RHEA:19497]

Sub-pathway: (R)-pantothenate from (R)-pantoate and beta-alanine
Step 1 of 1: pantoate--beta-alanine ligase (AMP-forming) (EC 6.3.2.1). Genes: panC (HMPREF0580_0082, E0QMG8)
  (R)-pantoate + beta-alanine + ATP = (R)-pantothenate + AMP + diphosphate + H(+) [RHEA:10912]

Pathway: (R)-pantothenate biosynthesis (cofactor biosynthesis) in Mobiluncus mulieris ATCC 35239.
